Pathway: Proteasome - Petaurus breviceps papuanus (sugar glider)
KEGG pathway pbrv03050
Organism: Petaurus breviceps papuanus (sugar glider) (Eukaryotes > Animals > Mammals > other Metatheria)
Projected from a reference pathway through KEGG orthologs, so not all of it need apply to this organism.
Class: Genetic Information Processing > Folding, sorting and degradation

The proteasome is a protein-destroying apparatus involved in many essential cellular functions, such as regulation of cell cycle, cell differentiation, signal transduction pathways, antigen processing for appropriate immune responses, stress signaling, inflammatory responses, and apoptosis. It is capable of degrading a variety of cellular proteins in a rapid and timely fashion and most substrate proteins are modified by ubiquitin before their degradation by the proteasome. The proteasome is a large protein complex consisting of a proteolytic core called the 20S particle and ancillary factors that regulate its activity in various ways. The most common form is the 26S proteasome containing one 20S core particle and two 19S regulatory particles that enable the proteasome to degrade ubiquitinated proteins by an ATP-dependent mechanism. Another form is the immunoproteasome containing two 11S regulatory particles, PA28 alpha and PA28 beta, which are induced by interferon gamma under the conditions of intensified immune response. Other regulatory particles include PA28 gamma and PA200. Although PA28 gamma also belongs to a family of activators of the 20S proteasome, it is localized within the nucleus and forms a homoheptamer. PA28 gamma has been implicated in the regulation of cell cycle progression and apoptosis. PA200 has been identified as a large nuclear protein that stimulates proteasomal hydrolysis of peptides.

Genes
- PSMA1 (138163706): 20S proteasome subunit alpha 6 [K02725; EC 3.4.25.1]
- PSMA2 (138158262): 20S proteasome subunit alpha 2 [K02726; EC 3.4.25.1]
- PSMA3 (138164203): 20S proteasome subunit alpha 7 [K02727; EC 3.4.25.1]
- PSMA4 (138148619): 20S proteasome subunit alpha 3 [K02728; EC 3.4.25.1]
- PSMA5 (138162907): 20S proteasome subunit alpha 5 [K02729; EC 3.4.25.1]
- PSMA6 (138156810): 20S proteasome subunit alpha 1 [K02730; EC 3.4.25.1]
- PSMA7 (138149478): 20S proteasome subunit alpha 4 [K02731; EC 3.4.25.1]
- PSMA8 (138170066): 20S proteasome subunit alpha 4 [K02731; EC 3.4.25.1]
- PSMB1 (138147838): 20S proteasome subunit beta 6 [K02732; EC 3.4.25.1]
- PSMB10 (138159396): 20S proteasome subunit beta 10 [K02733; EC 3.4.25.1]
- PSMB2 (138146196): 20S proteasome subunit beta 4 [K02734; EC 3.4.25.1]
- PSMB3 (138150839): 20S proteasome subunit beta 3 [K02735; EC 3.4.25.1]
- 138144567: 20S proteasome subunit beta 7 [K02736; EC 3.4.25.1]
- PSMB4 (138162666): 20S proteasome subunit beta 7 [K02736; EC 3.4.25.1]
- PSMB5 (138168885): 20S proteasome subunit beta 5 [K02737; EC 3.4.25.1]
- PSMB6 (138142185): 20S proteasome subunit beta 1 [K02738; EC 3.4.25.1]
- 138164675: 20S proteasome subunit beta 1 [K02738; EC 3.4.25.1]
- PSMB7 (138157204): 20S proteasome subunit beta 2 [K02739; EC 3.4.25.1]
- PSMB8 (138150042): 20S proteasome subunit beta 8 [K02740; EC 3.4.25.1]
- 138150043: proteasome subunit beta type-9 isoform X1 [K02741; EC 3.4.25.1]
- PSMD2 (138162295): 26S proteasome regulatory subunit N1 [K03028]
- 138156130: 26S proteasome regulatory subunit N10 [K03029]
- PSMD14 (138155234): 26S proteasome regulatory subunit N11 [K03030]
- 138147512: 26S proteasome regulatory subunit N12 [K03031]
- PSMD8 (138154123): 26S proteasome regulatory subunit N12 [K03031]
- PSMD1 (138173271): 26S proteasome regulatory subunit N2 [K03032]
- PSMD3 (138150799): 26S proteasome regulatory subunit N3 [K03033]
- PSMD12 (138152616): 26S proteasome regulatory subunit N5 [K03035]
- PSMD11 (138162586): 26S proteasome regulatory subunit N6 [K03036]
- PSMD6 (138158157): 26S proteasome regulatory subunit N7 [K03037]
- PSMD7 (138159259): 26S proteasome regulatory subunit N8 [K03038]
- PSMD13 (138176991): 26S proteasome regulatory subunit N9 [K03039]
- 138176050: 26S proteasome regulatory subunit 7 [K03061]
- PSMC1 (138159676): 26S proteasome regulatory subunit T2 [K03062]
- PSMC4 (138154104): 26S proteasome regulatory subunit T3 [K03063]
- PSMC6 (138156785): 26S proteasome regulatory subunit T4 [K03064]
- PSMC3 (138163904): 26S proteasome regulatory subunit T5 [K03065]
- PSMC5 (138152465): 26S proteasome regulatory subunit T6 [K03066]
- IFNG (138156419): interferon gamma [K04687]
- ADRM1 (138149488): 26S proteasome regulatory subunit N13 [K06691]
- 138153476: 26S proteasome regulatory subunit N13 [K06691]
- PSMD9 (138156449): 26S proteasome regulatory subunit N4 [K06693]
- PSME1 (138168919): proteasome activator subunit 1 (PA28 alpha) [K06696]
- PSME3 (138145932): proteasome activator subunit 3 (PA28 gamma) [K06698]
- PSME4 (138148835): proteasome activator subunit 4 [K06699]
- PSMF1 (138150425): proteasome inhibitor subunit 1 (PI31) [K06700]
- SEM1 (138166027): 26 proteasome complex subunit DSS1 [K10881]
- PSMB11 (138168473): 20S proteasome subunit beta 11 [K11598; EC 3.4.25.1]
- POMP (138155019): proteasome maturation protein [K11599]
